A KEGG organism pathway
Organism: Xanthomonas oryzae pv. oryzicola BLS256 (Prokaryotes > Bacteria > other Gammaproteobacteria > Xanthomonas)
The steps and any description are KEGG's general ones. This genome's genes are matched to them by orthology.

## Reaction sequence 1
1. L-Glutamate => L-Glutamyl-tRNA(Glu). tRNA(Glu) + L-Glutamate + ATP <=> L-Glutamyl-tRNA(Glu) + Diphosphate + AMP (R05578, EC 6.1.1.17). Catalysed by glutamyl-tRNA synthetase: gltX (XOC_1606).
2. L-Glutamyl-tRNA(Glu) => (S)-4-Amino-5-oxopentanoate. L-Glutamyl-tRNA(Glu) + NADPH + H+ <=> (S)-4-Amino-5-oxopentanoate + tRNA(Glu) + NADP+ (R04109, EC 1.2.1.70). Catalysed by glutamyl-tRNA reductase: hemA (XOC_0998).
3. (S)-4-Amino-5-oxopentanoate => 5-Aminolevulinate. 5-Aminolevulinate <=> (S)-4-Amino-5-oxopentanoate (R02272, EC 5.4.3.8). Catalysed by glutamate-1-semialdehyde 2,1-aminomutase: hemL (XOC_3674).
4. 5-Aminolevulinate => Porphobilinogen. 2 5-Aminolevulinate <=> Porphobilinogen + 2 H2O (R00036, EC 4.2.1.24). Catalysed by porphobilinogen synthase: hemB (XOC_4340).
5. Porphobilinogen => Hydroxymethylbilane. 4 Porphobilinogen + H2O <=> Hydroxymethylbilane + 4 Ammonia (R00084, EC 2.5.1.61). Catalysed by hydroxymethylbilane synthase: hemC (XOC_0682).
6. Hydroxymethylbilane => Uroporphyrinogen III. Hydroxymethylbilane <=> Uroporphyrinogen III + H2O (R03165, EC 4.2.1.75). Catalysed by uroporphyrinogen-III synthase: hemD (XOC_0312).
7. Uroporphyrinogen III => Coproporphyrinogen III. Uroporphyrinogen III <=> Coproporphyrinogen III + 4 CO2 (R03197, EC 4.1.1.37). Catalysed by uroporphyrinogen decarboxylase: hemE (XOC_1387).
8. Coproporphyrinogen III => Protoporphyrinogen IX. Coproporphyrinogen III + Oxygen <=> Protoporphyrinogen IX + 2 CO2 + 2 H2O (R03220, EC 1.3.3.3). Catalysed by coproporphyrinogen III oxidase: hemF (XOC_0432).
9. Protoporphyrinogen IX => Protoporphyrin. Protoporphyrinogen IX + 3 Acceptor <=> Protoporphyrin + 3 Reduced acceptor (R12605, EC 1.3.99.-). Catalysed by protoporphyrinogen IX oxidase: XOC_3090.
10. Protoporphyrin => Heme. Protoporphyrin + Fe2+ <=> Heme + 2 H+ (R00310, EC 4.98.1.1). Catalysed by protoporphyrin/coproporphyrin ferrochelatase: hemH (XOC_4481).

## Reaction sequence 2
1. L-Glutamyl-tRNA(Glu) => (S)-4-Amino-5-oxopentanoate. Reaction R04109 (hemA), as in step 2 of reaction sequence 1.
2. (S)-4-Amino-5-oxopentanoate => 5-Aminolevulinate. Reaction R02272 (hemL), as in step 3 of reaction sequence 1.
3. 5-Aminolevulinate => Porphobilinogen. Reaction R00036 (hemB), as in step 4 of reaction sequence 1.
4. Porphobilinogen => Hydroxymethylbilane. Reaction R00084 (hemC), as in step 5 of reaction sequence 1.
5. Hydroxymethylbilane => Uroporphyrinogen III. Reaction R03165 (hemD), as in step 6 of reaction sequence 1.
6. Uroporphyrinogen III => Precorrin 2. 2 S-Adenosyl-L-methionine + Uroporphyrinogen III <=> 2 S-Adenosyl-L-homocysteine + Precorrin 2 (R03194, EC 2.1.1.107). Catalysed by uroporphyrin-III C-methyltransferase / precorrin-2 dehydrogenase / sirohydrochlorin ferrochelatase: XOC_3580; uroporphyrin-III C-methyltransferase: XOC_0311.
7. Precorrin 2 => Sirohydrochlorin. Precorrin 2 + NAD+ <=> Sirohydrochlorin + NADH + H+ (R03947, EC 1.3.1.76). Catalysed by uroporphyrin-III C-methyltransferase / precorrin-2 dehydrogenase / sirohydrochlorin ferrochelatase: XOC_3580; precorrin-2 dehydrogenase: XOC_2454.
8. Sirohydrochlorin => Siroheme. Siroheme + 2 H+ <=> Fe2+ + Sirohydrochlorin (R02864, EC 4.99.1.4). Catalysed by uroporphyrin-III C-methyltransferase / precorrin-2 dehydrogenase / sirohydrochlorin ferrochelatase: XOC_3580.

## Reaction sequence 3 (genes listed for only part of it)
1. Cob(II)yrinate a,c diamide => Adenosyl cobyrinate a,c diamide. 2 ATP + 2 Cob(II)yrinate a,c diamide + [Reduced NADPH---hemoprotein reductase] <=> 2 Triphosphate + 2 Adenosyl cobyrinate a,c diamide + [Oxidized NADPH---hemoprotein reductase] (R12184, EC 2.5.1.17). Catalysed by cob(I)alamin adenosyltransferase: XOC_0920; cob(I)alamin adenosyltransferase: cobO (XOC_3397).
2. Adenosyl cobyrinate a,c diamide => Adenosyl cobyrinate hexaamide. Reaction R05225. No gene is listed for this step.
3. Adenosyl cobyrinate hexaamide => Adenosyl cobinamide. Reaction R07302. No gene is listed for this step.
4. Adenosyl cobinamide => Adenosyl cobinamide phosphate. Adenosyl cobinamide + ATP <=> Adenosyl cobinamide phosphate + ADP (R05221, EC 2.7.1.156). Catalysed by adenosylcobinamide kinase / adenosylcobinamide-phosphate guanylyltransferase: XOC_3395. Alternatively: Adenosyl cobinamide + GTP <=> Adenosyl cobinamide phosphate + GDP (R06558, EC 2.7.1.156). Catalysed by adenosylcobinamide kinase / adenosylcobinamide-phosphate guanylyltransferase: XOC_3395.
5. Adenosyl cobinamide phosphate => Adenosine-GDP-cobinamide. Adenosyl cobinamide phosphate + GTP <=> Adenosine-GDP-cobinamide + Diphosphate (R05222, EC 2.7.7.62). Catalysed by adenosylcobinamide kinase / adenosylcobinamide-phosphate guanylyltransferase: XOC_3395.
6. New starting compound: Dimethylbenzimidazole => N1-(5-Phospho-alpha-D-ribosyl)-5,6-dimethylbenzimidazole. Nicotinate D-ribonucleotide + Dimethylbenzimidazole <=> Nicotinate + N1-(5-Phospho-alpha-D-ribosyl)-5,6-dimethylbenzimidazole + H+ (R04148, EC 2.4.2.21). Catalysed by nicotinate-nucleotide--dimethylbenzimidazole phosphoribosyltransferase: XOC_3394.
7. N1-(5-Phospho-alpha-D-ribosyl)-5,6-dimethylbenzimidazole => alpha-Ribazole. N1-(5-Phospho-alpha-D-ribosyl)-5,6-dimethylbenzimidazole + H2O <=> alpha-Ribazole + Orthophosphate (R04594, EC 3.1.3.73). Catalysed by alpha-ribazole phosphatase: XOC_3393.
8. Adenosine-GDP-cobinamide + alpha-Ribazole => Cobamide coenzyme. Cobamide coenzyme + GMP <=> Adenosine-GDP-cobinamide + alpha-Ribazole (R05223, EC 2.7.8.26). Catalysed by adenosylcobinamide-GDP ribazoletransferase: cobS (XOC_3392).

## Further reactions
Coproporphyrin III => Fe-coproporphyrin III. Fe-coproporphyrin III + 2 H+ <=> Coproporphyrin III + Fe2+ (R11329, EC 4.99.1.9). Catalysed by protoporphyrin/coproporphyrin ferrochelatase: hemH.
Cob(I)yrinate a,c diamide => Adenosyl cobyrinate a,c diamide. Cob(I)yrinate a,c diamide + ATP <=> Adenosyl cobyrinate a,c diamide + Triphosphate (R05220, EC 2.5.1.17). Catalysed by cob(I)alamin adenosyltransferase: XOC_0920; cob(I)alamin adenosyltransferase: cobO.
Uroporphyrinogen I => Coproporphyrinogen I. Uroporphyrinogen I <=> Coproporphyrinogen I + 4 CO2 (R04972, EC 4.1.1.37). Catalysed by uroporphyrinogen decarboxylase: hemE.
Fe2+ => Fe3+. Oxygen + 4 Fe2+ + 4 H+ <=> 4 Fe3+ + 2 H2O (R00078, EC 1.16.3.1). Catalysed by bacterioferritin: bfr (XOC_1203), bfr (XOC_3049), bfr (XOC_4192).
Heme => Heme O. Heme + H2O + trans,trans-Farnesyl diphosphate <=> Heme O + Diphosphate (R07411, EC 2.5.1.141). Catalysed by heme o synthase: cyoE (XOC_0542).
Heme O => Heme A. Heme O + H2O + 2 Acceptor <=> Heme A + 2 Reduced acceptor (R07412, EC 1.17.99.9). Catalysed by heme a synthase: XOC_0541.
Cob(I)alamin => Cobamide coenzyme. ATP + Cob(I)alamin <=> Triphosphate + Cobamide coenzyme (R01492, EC 2.5.1.17). Catalysed by cob(I)alamin adenosyltransferase: XOC_0920; cob(I)alamin adenosyltransferase: cobO.
Cobinamide => Adenosyl cobinamide. ATP + Cobinamide <=> Triphosphate + Adenosyl cobinamide (R07268, EC 2.5.1.17). Catalysed by cob(I)alamin adenosyltransferase: XOC_0920; cob(I)alamin adenosyltransferase: cobO.

Name of this pathway: Porphyrin metabolism - Xanthomonas oryzae pv. oryzicola BLS256
KEGG pathway xor00860
Class: Metabolism > Metabolism of cofactors and vitamins

## Modules complete in this genome
Heme biosynthesis, plants and bacteria, glutamate => heme (M00121)
Siroheme biosynthesis, glutamyl-tRNA => siroheme (M00846)
